Gut microbiome atlas model msp_0281: Glycerophospholipid metabolism
Organism: Catenibacterium sp. CAG:290 (metagenomic species pangenome msp_0281)
13 reactions.
The model file names no subsystems; reactions are grouped by the subsystem or pathway that their identifiers have in BiGG, VMH, KEGG or MetaCyc, so a group may be only a fragment of its pathway.

1. sn-Glycerol-3-phosphate:NAD+ 2-oxidoreductase (rxn00611), EC 1.1.1.8, 1.1.1.94, 1.1.1.261
   NADH + H+ + Glycerone-phosphate => NAD + Glycerol-3-phosphate  (cytosol)

2. CDPdiacylglycerol:sn-glycerol-3-phosphate 3-phosphatidyltransferase (rxn06045), EC 2.7.8.5
   Glycerol-3-phosphate + CDP-diacylglycerol => CMP + Phosphatidylglycerophosphate  (cytosol)

3. Phosphatidylglycerophosphate phosphohydrolase (rxn06080), EC 3.1.3.27
   H2O + Phosphatidylglycerophosphate => Phosphate + H+ + Phosphatidylglycerol  (cytosol)

4. Phosphatidylglycerol cholinephosphohydrolase (rxn06079), EC 3.1.4.3
   H2O + Phosphatidylglycerol => Glycerol-3-phosphate + 1,2-Diacyl-sn-glycerol  (cytosol)

5. rxn06081, EC 2.7.8.-
   CDP-diacylglycerol + Phosphatidylglycerol => CMP + Cardiolipin  (cytosol)

6. cardiolipin synthase (rxn07267), EC 2.7.8.-
   2 Phosphatidylglycerol <=> Glycerol + Cardiolipin  (cytosol)

7. sn-Glycero-3-phosphocholine glycerophosphohydrolase (rxn00758), EC 3.1.4.2, 3.1.4.46
   H2O + Glycerophosphocholine => Glycerol-3-phosphate + Choline  (cytosol)

8. sn-Glycero-3-phosphoethanolamine glycerophosphohydrolase (rxn01073), EC 3.1.4.2, 3.1.4.46
   H2O + Glycerophosphoethanolamine => Glycerol-3-phosphate + Aminoethanol  (cytosol)

9. Phosphatidylcholine cholinephosphohydrolase (rxn05964), EC 3.1.4.3
   H2O + Lecithin => Phosphocholine + 1,2-Diacyl-sn-glycerol  (cytosol)

10. CTP:choline-phosphate cytidylyltransferase (rxn01380), EC 2.7.7.15
   CTP + Phosphocholine <=> PPi + CDPcholine  (cytosol)

11. CTP:phosphatidate cytidyltransferase (rxn06043), EC 2.7.7.41
   CTP + 1,2-diacyl-sn-glycerol 3-phosphate <=> PPi + CDP-diacylglycerol  (cytosol)

12. Phsophatidyl-L-serine carboxy-lyase (rxn06090), EC 4.1.1.65
   H+ + ps_BS => CO2 + Phosphatidylethanolamine  (cytosol)

13. Phosphatidylethanolamine cholinephosphohydrolase (rxn06087), EC 3.1.4.3
   H2O + H+ + Phosphatidylethanolamine => Phosphoethanolamine + 1,2-Diacyl-sn-glycerol  (cytosol)